Pathway: Dorso-ventral axis formation - Clinocottus analis (woolly sculpin)
KEGG pathway cana04320
Organism: Clinocottus analis (woolly sculpin) (Eukaryotes > Animals > Fishes > other Teleostei)
Genes are placed on KEGG's reference pathway by orthology. The organism may not use every step.
Class: Organismal Systems > Development and regeneration

Interactions and regulation (reference wiring, genes placed by orthology):
  Key: -> activation, -| inhibition, => induced expression, =| repressed expression, --- binding, -+- dissociation, ..> indirect effect, -/- lost interaction, ... state change.
  egfra/137788486 [EGFR] -> grb2b/grb2a
  sos2/137802025 [SOS] --- grb2b/grb2a
  kras/zgc:55558 --- grb2b/grb2a
  kras/zgc:55558 -> braf
  braf phosphorylates map2k1
  map2k1 phosphorylates mapk1/mapk3
  mapk1/mapk3 phosphorylates ets1
  mapk1/mapk3 -| etv6/etv7

Genes:
  piwil1 (137805094): aubergine [K02156]
  piwil2 (137805098): aubergine [K02156]
  fmn2a (137779923): formin-2 [K02184]
  fmn2b (137789378): formin-2 isoform X1 [K02184]
  notch1a (137783681): Notch 1 [K02599]
  137805032: Notch 1 [K02599]
  cpeb3 (137779696): cytoplasmic polyadenylation element-binding protein [K02602]
  cpeb1b (137786036): cytoplasmic polyadenylation element-binding protein [K02602]
  137790231: cytoplasmic polyadenylation element-binding protein [K02602]
  cpeb2 (137795337): cytoplasmic polyadenylation element-binding protein [K02602]
  cpeb4b (137802209): cytoplasmic polyadenylation element-binding protein [K02602]
  ets1 (137790952): C-ets-1 [K02678]
  sos2 (137788252): son of sevenless [K03099]
  137802025: son of sevenless [K03099]
  etv6 (137791882): ETS translocation variant 6/7 [K03211]
  etv7 (137800778): ETS translocation variant 6/7 [K03211]
  137788486: epidermal growth factor receptor [K04361; EC 2.7.10.1]
  egfra (137805300): epidermal growth factor receptor [K04361; EC 2.7.10.1]
  grb2b (137787082): growth factor receptor-bound protein 2 [K04364]
  grb2a (137795132): growth factor receptor-bound protein 2 [K04364]
  braf (137791277): B-Raf proto-oncogene serine/threonine-protein kinase [K04365; EC 2.7.11.1]
  map2k1 (137803676): mitogen-activated protein kinase kinase 1 [K04368; EC 2.7.12.2]
  mapk1 (137779062): mitogen-activated protein kinase 1/3 [K04371; EC 2.7.11.24]
  mapk3 (137787155): mitogen-activated protein kinase 1/3 [K04371; EC 2.7.11.24]
  zgc:55558 (137786590): GTPase KRas [K07827]
  kras (137803715): GTPase KRas [K07827]
  notch2 (137794458): Notch 2 [K20994]
  notch3 (137786320): Notch 3 [K20995]
